L-lysine biosynthesis via DAP pathway in Corynebacterium glaucum

Class: Amino-acid biosynthesis. Proteins placed by automatic annotation (unreviewed entries).

Sub-pathway: (S)-tetrahydrodipicolinate from L-aspartate
Step 1 of 4: aspartate kinase (EC 2.7.2.4). Genes: lysC (CGLAU_00725, A0A1Q2HTJ5)
  L-aspartate + ATP = 4-phospho-L-aspartate + ADP [RHEA:23776]
Step 2 of 4: aspartate-semialdehyde dehydrogenase (EC 1.2.1.11). Genes: asd (CGLAU_00730, A0A1Q2HTH3)
  L-aspartate 4-semialdehyde + phosphate + NADP(+) = 4-phospho-L-aspartate + NADPH + H(+) [RHEA:24284]
Step 3 of 4: 4-hydroxy-tetrahydrodipicolinate synthase (EC 4.3.3.7). Genes: dapA (CGLAU_07605, A0A1Q2HX85)
  L-aspartate 4-semialdehyde + pyruvate = (2S,4S)-4-hydroxy-2,3,4,5-tetrahydrodipicolinate + H2O + H(+) [RHEA:34171]
Step 4 of 4: 4-hydroxy-tetrahydrodipicolinate reductase (EC 1.17.1.8). Genes: dapB (CGLAU_07615, A0A1Q2HXA5)
  (S)-2,3,4,5-tetrahydrodipicolinate + NADP(+) + H2O = (2S,4S)-4-hydroxy-2,3,4,5-tetrahydrodipicolinate + NADPH + H(+) [RHEA:35331]
  (S)-2,3,4,5-tetrahydrodipicolinate + NAD(+) + H2O = (2S,4S)-4-hydroxy-2,3,4,5-tetrahydrodipicolinate + NADH + H(+) [RHEA:35323]

Sub-pathway: LL-2,6-diaminopimelate from (S)-tetrahydrodipicolinate (succinylase route)
Step 1 of 3: 2,3,4,5-tetrahydropyridine-2,6-dicarboxylate N-succinyltransferase (EC 2.3.1.117). Genes: dapD1 (CGLAU_04880, A0A1Q2HVY8)
  (S)-2,3,4,5-tetrahydrodipicolinate + succinyl-CoA + H2O = (S)-2-succinylamino-6-oxoheptanedioate + CoA [RHEA:17325]

Sub-pathway: DL-2,6-diaminopimelate from LL-2,6-diaminopimelate
Step 1 of 1: diaminopimelate epimerase (EC 5.1.1.7). Genes: dapF (CGLAU_07385, A0A1Q2HX65)
  (2S,6S)-2,6-diaminopimelate = meso-2,6-diaminopimelate [RHEA:15393]

Sub-pathway: L-lysine from DL-2,6-diaminopimelate
Step 1 of 1: diaminopimelate decarboxylase (EC 4.1.1.20). Genes: lysA1 (CGLAU_05240, A0A1Q2HVZ7)
  meso-2,6-diaminopimelate + H(+) = L-lysine + CO2 [RHEA:15101]
